Sulfurimonas denitrificans DSM 1251 ATCC 33889

Carbohydrate-active enzymes of this genome, by CAZy family (locus or protein name [GenBank protein]).
Taxonomy ID: 326298
Lineage: cellular organisms; Bacteria; Pseudomonadati; Campylobacterota; Epsilonproteobacteria; Campylobacterales; Sulfurimonadaceae; Sulfurimonas; Sulfurimonas denitrificans
Glycoside Hydrolases (GH) in 9 proteins; GlycosylTransferases (GT) in 24 proteins; Carbohydrate Esterases (CE) in 2 proteins; Carbohydrate-Binding Modules (CBM) in 1 proteins

GH3 (1): Tmden_2069 [ABB45343.1]
GH17 (1): Tmden_0068 [ABB43349.1]
GH17+GT2 (1): Tmden_1280 [ABB44558.1]
GH23 (2): Tmden_1757 [ABB45031.1]; Tmden_1800 [ABB45074.1]
GH23+CBM50 (1): Tmden_1082 [ABB44360.1]
GH102 (1): Tmden_1285 [ABB44563.1]
GHnc (1): Tmden_2074 [ABB45348.1]
GT2 (2): Tmden_0586 [ABB43865.1]; Tmden_0752 [ABB44031.1]
GT4 (9): Tmden_0187 [ABB43468.1]; Tmden_0191 [ABB43472.1]; Tmden_0193 [ABB43474.1]; Tmden_0588 [ABB43867.1]; Tmden_1417 [ABB44694.1]; Tmden_1419 [ABB44696.1]; Tmden_1701 [ABB44977.1]; Tmden_1702 [ABB44978.1]; Tmden_1733 [ABB45007.1]
GT4+GT4 (1): Tmden_1729 [ABB45003.1]
GT9 (3): Tmden_0582 [ABB43861.1]; Tmden_0585 [ABB43864.1]; Tmden_0589 [ABB43868.1]
GT19 (1): Tmden_0903 [ABB44181.1]
GT28 (1): Tmden_1807 [ABB45081.1]
GT30 (1): Tmden_0446 [ABB43727.1]
GT51 (1): Tmden_1892 [ABB45166.1]
GT66 (1): Tmden_1474 [ABB44751.1]
GT119 (2): Suden_0782 [ABB44061.1]; Suden_1808 [ABB45082.1]
GT121 (1): Suden_1699 [ABB44975.1]
CE4+GH153 (1): Tmden_0751 [ABB44030.1]
CE11 (1): Tmden_0672 [ABB43951.1]